MapMan bin: Multi-process regulation > phosphatidylinositol and inositol phosphate system > degradation > SAC phosphoinositide phosphatase activities > SAC-group-I phosphoinositide 3,5-phosphatase
Species: Tripterygium wilfordii
Database: MapMan bin assignment (PLAZA 5.0)
Identifier: 27.5.2.7.1
Parent bin: Multi-process regulation > phosphatidylinositol and inositol phosphate system > degradation > SAC phosphoinositide phosphatase activities

Genes assigned to this bin (5):
TWI14G1389, TWI23G0408, TWI32G0492, TWI34G0853, TWI59G1345
